# Predicted complex ENSA-XPA
Organism: Homo sapiens
Complex Portal accession: CPX-23535

Components:
- ENSA (Alpha-endosulfine, UniProt O43768)
- XPA (DNA repair protein complementing XP-A cells, UniProt P23025)

hu.MAP: huMAP3_01917.1
Evidence: machine learning method evidence used in automatic assertion (ECO:0008004)